EMBL GEMs Pseudomonas borbori DSM 17834: Glycine and Serine Metabolism
Organism: Pseudomonas borbori DSM 17834
10 reactions and 16 genes.
The model file names no subsystems; reactions are grouped by the subsystem or pathway that their identifiers have in BiGG, VMH, KEGG or MetaCyc, so a group may be only a fragment of its pathway.

- NADP+ + D-Serine ⇌ 2-Aminomalonate semialdehyde + H+ + NADPH in the cytosol. D-serine dehydrogenase, encoded by WP_090504810.1.
- NADP+ + L-Serine ⇌ 2-Aminomalonate semialdehyde + H+ + NADPH in the cytosol. L-serine dehydrogenase (EC 1.1.1.276), encoded by WP_090502572.1 or WP_090504810.1.
- ATP + (R)-Glycerate → D-Glycerate 2-phosphate + ADP + H+ in the cytosol. Glycerate kinase (EC 2.7.1.31), encoded by WP_090499195.1.
- 3-Phospho-D-glycerate + NAD+ → 3-Phosphohydroxypyruvate + H+ + NADH in the cytosol. Phosphoglycerate dehydrogenase (EC 1.1.1.95), encoded by WP_090502040.1 or WP_090502233.1.
- 3-Phosphohydroxypyruvate + L-Glutamate → 2-Oxoglutarate + O-Phospho-L-serine in the cytosol. Phosphoserine transaminase (EC 2.6.1.52), encoded by WP_090500624.1 or WP_090502548.1.
- H2O + O-Phospho-L-serine → Phosphate + L-Serine in the cytosol. Phosphoserine phosphatase (L-serine) (EC 3.1.3.3), encoded by WP_090501553.1 or WP_090501912.1 or WP_090502018.1.
- L-Serine + 5,6,7,8-Tetrahydrofolate ⇌ Glycine + H2O + 5,10-Methylenetetrahydrofolate in the cytosol. Glycine hydroxymethyltransferase, reversible (EC 2.1.2.1), encoded by WP_090498802.1 or WP_090501346.1.
- L-Serine → Ammonium + Pyruvate in the cytosol. L-serine deaminase (EC 4.3.1.19), encoded by WP_090497764.1 or WP_090501348.1 or WP_090504553.1.
- D-Serine → Ammonium + Pyruvate in the cytosol. D-serine deaminase (EC 4.3.1.18), encoded by WP_090500187.1.
- NAD+ + L-Threonine → L-2-Amino-3-oxobutanoate + H+ + NADH in the cytosol. L-threonine dehydrogenase (EC 1.1.1.103), no gene assigned.